MapMan bin: Cell wall organisation > cellulose > cellulose synthase complex (CSC) > microtubule-dependent CSC insertion > regulatory protein (CSI)
Species: Setaria viridis
Database: MapMan bin assignment (PLAZA 5.0)
Identifier: 21.1.1.4.2
Parent bin: Cell wall organisation > cellulose > cellulose synthase complex (CSC) > microtubule-dependent CSC insertion

Genes assigned to this bin (2):
- LOC117833382 (protein CELLULOSE SYNTHASE INTERACTIVE 3)
- LOC117852342 (protein CELLULOSE SYNTHASE INTERACTIVE 1)
